A KEGG organism pathway
Organism: Schistocerca gregaria (desert locust) (Eukaryotes > Animals > Insects > other Insecta)
The steps and any description are KEGG's general ones. This genome's genes are matched to them by orthology.

Genes
- 126277930: multidrug resistance-associated protein 1-like [K05665; EC 7.6.2.3]
- MRP (126277931): multidrug resistance-associated protein 1 isoform X1 [K05665; EC 7.6.2.3]
- 126335141: solute carrier family 23 (nucleobase transporter), member 1 [K14611]
- 126272455: solute carrier family 52, riboflavin transporter, member 3-A-like [K14620]

This pathway is Vitamin digestion and absorption - Schistocerca gregaria (desert locust).
KEGG pathway sgre04977
Class: Organismal Systems > Digestive system
